A KEGG organism pathway
Organism: Ammodytes marinus (lesser sand-eel)
Projected from a reference pathway through KEGG orthologs, so not all of it need apply to this organism.
Only part of this genome's gene assignments is listed here.

## Reactions
L-Serine => Hydroxypyruvate. L-Serine + Glyoxylate <=> Hydroxypyruvate + Glycine (R00588, EC 2.6.1.45). Catalysed by alanine-glyoxylate transaminase / serine-glyoxylate transaminase / serine-pyruvate transaminase: agxta (307254350), agxtb (307255217).
Acetate <=> Acetyl-CoA. ATP + Acetate + CoA <=> AMP + Diphosphate + Acetyl-CoA (R00235, EC 6.2.1.1). Catalysed by acetyl-CoA synthetase: LOC307252789 (307252789), acss2l (307255203), acss1 (307266006).
Glycerone => Glycerone phosphate. ATP + Glycerone <=> ADP + Glycerone phosphate (R01011, EC 2.7.1.29). Catalysed by triose/dihydroxyacetone kinase / FAD-AMP lyase (cyclizing): tkfc (307269172).
Glycerone phosphate <=> D-Fructose 1,6-bisphosphate. D-Fructose 1,6-bisphosphate <=> Glycerone phosphate + D-Glyceraldehyde 3-phosphate (R01068, EC 4.1.2.13). Catalysed by fructose-bisphosphate aldolase, class I: aldob (307256180), aldocb (307260467), LOC307262686 (307262686), aldoab (307266595), LOC307271346 (307271346).
D-Fructose 6-phosphate => D-Fructose 1,6-bisphosphate. ATP + D-Fructose 6-phosphate <=> ADP + D-Fructose 1,6-bisphosphate (R00756, EC 2.7.1.11). Catalysed by 6-phosphofructokinase 1: pfkmb (307248911), pfkma (307253436), pfkpb (307254974), pfkla (307258661), pfkpa (307267835).
O-Phospho-L-serine => L-Serine. O-Phospho-L-serine + H2O <=> L-Serine + Orthophosphate (R00582, EC 3.1.3.3). Catalysed by phosphoserine phosphatase: psph (307270275).
2-Phospho-D-glycerate <=> 3-Phospho-D-glycerate (R01518, EC 5.4.2.11). Catalysed by 2,3-bisphosphoglycerate-dependent phosphoglycerate mutase: pgam1b (307252076), LOC307257986 (307257986), pgam2 (307265473).

This pathway is Methane metabolism - Ammodytes marinus (lesser sand-eel).
KEGG pathway ammm00680
Class: Metabolism > Energy metabolism
